# LOC107827621 targets (part 1 of 3)

Organism: Nicotiana tabacum
Source: PlantRegMap

Genes with the motif in their promoter (5064):
LOC107766870, LOC107769453, LOC107779596, LOC107831879, LOC107818406, LOC107802917, LOC107770425, LOC107760174, LOC107803058, LOC107770816, LOC107767654, LOC107782003, LOC107768209, LOC107800942, LOC107776855, LOC107830880, LOC107829102, LOC107792217, LOC107783016, LOC107806973, LOC107817359, LOC107822961, LOC107766596, LOC107790077, LOC107822181,
LOC107793988, LOC107798316, LOC107807614, LOC107782310, LOC107789986, LOC107801281, LOC107818006, LOC107814853, LOC107801313, LOC107807175, LOC107780978, LOC107774787, LOC107766955, LOC107829318, LOC107789153, LOC107794138, LOC107773404, LOC107761397, LOC107777668, LOC107809514, LOC107765648, LOC107773947, LOC107800520, LOC107819038, LOC107764707,
LOC107817646, LOC107818224, LOC107776700, LOC107760613, LOC107793381, LOC107777848, LOC107785021, LOC107816065, LOC107782532, LOC107804339, LOC107784649, LOC107780971, LOC107793152, LOC107798998, LOC107767863, LOC107780868, LOC107818595, LOC107788503, LOC107805650, LOC107829190, LOC107787525, LOC107791088, LOC107812262, LOC107778347, LOC107779087,
LOC107795073, LOC107792602, LOC107772221, LOC107795834, LOC107808043, LOC107796377, LOC107803368, LOC107764226, LOC107782305, LOC107776764, LOC107792889, LOC107819634, TRNAR-UCU, LOC107782024, LOC107814430, LOC107770328, LOC107829791, LOC107775138, LOC107767940, LOC107814694, LOC107801091, LOC107778732, LOC107814531, LOC107760158, LOC107768626,
LOC107776486, LOC107775925, LOC107777925, LOC107770946, LOC107823092, LOC107772143, LOC107780146, LOC107797481, LOC107818618, LOC107776392, LOC107783134, LOC107764030, LOC107765127, TRNAR-ACG, LOC107825969, LOC107815169, LOC107766373, LOC107832043, LOC107813891, LOC107815320, LOC107798025, LOC107785994, LOC107785850, LOC107781305, LOC107780479,
LOC107807156, LOC107779835, LOC107783180, LOC107786481, LOC107772038, LOC107794729, LOC107802905, LOC107809316, LOC107771496, LOC107809735, LOC107772192, LOC107815832, TRNAI-AAU, LOC107794016, LOC107800129, LOC107782196, LOC107807986, LOC107759857, LOC107773293, LOC107827237, LOC107822658, LOC107803455, LOC107810856, LOC107771414, LOC107799062,
LOC107771614, LOC107778423, LOC107789222, LOC107775325, LOC107769426, LOC107771875, LOC107772744, LOC107768406, LOC107801239, LOC107816328, LOC107785682, LOC107829321, LOC107791013, LOC107802081, LOC107796730, LOC107827222, LOC107821623, LOC107799241, LOC107778591, LOC107813752, LOC107770657, LOC107801146, LOC107798832, LOC107781891, LOC107819358,
LOC107824781, LOC107763986, LOC107769277, LOC107777903, LOC107793024, LOC107823143, LOC107801095, LOC107759998, LOC107816974, LOC107781650, LOC107799680, LOC107770114, LOC107812738, LOC107804237, LOC107817429, LOC107799233, LOC107817323, LOC107779861, LOC107763939, LOC107784527, LOC107807995, LOC107794646, LOC107818745, LOC107759194, LOC107791571,
TRNAS-GCU, LOC107800898, LOC107806945, LOC107816919, LOC107786483, LOC107828375, LOC107785800, LOC107769715, LOC107778046, LOC107814446, LOC107767951, LOC107812352, LOC107789355, LOC107786629, LOC107799422, LOC107815665, LOC107799427, LOC107795064, LOC107796639, LOC107793444, LOC107825862, LOC107823238, LOC107815595, LOC107795551, LOC107806109,
LOC107804593, LOC107766135, LOC107793723, LOC107821053, LOC107780500, LOC107761746, LOC107778662, LOC107801718, LOC107808697, LOC107793666, LOC107821538, LOC107776411, LOC107823134, LOC107790159, LOC107823063, LOC107775081, LOC107794185, LOC107761834, LOC107765598, LOC107810379, LOC107785302, LOC107773110, LOC107775939, LOC107775295, LOC107827246,
LOC107788457, LOC107801795, LOC107823908, LOC107790487, LOC107826165, TRNAA-UGC, TRNAS-CGA, LOC107823018, LOC107787458, LOC107768162, LOC107821140, LOC107776875, LOC107765021, LOC107762845, LOC107816092, LOC107785491, LOC107805430, LOC107775725, LOC107801420, LOC107815986, LOC107784220, LOC107794860, LOC107781381, LOC107807004, LOC107765529,
LOC107769349, LOC107765119, LOC107800804, LOC107804702, LOC107823224, LOC107823872, LOC107828820, LOC107785383, LOC107801454, LOC107821532, LOC107765564, LOC107811269, LOC107763759, LOC107783542, LOC107808857, LOC107813419, LOC107817417, LOC107806183, LOC107798223, LOC107797677, LOC107788272, LOC107832595, LOC107783083, LOC107767442, LOC107804546,
LOC107775200, LOC107764126, LOC107791852, LOC107785017, LOC107806107, LOC107799839, LOC107792097, LOC107830985, LOC107832347, LOC107773201, LOC107814856, LOC107831921, LOC107816207, LOC107776970, LOC107816327, LOC107790776, LOC107763129, LOC107788488, LOC107796965, LOC107800482, LOC107819644, LOC107820553, LOC107788042, LOC107831621, LOC107781998,
LOC107768184, LOC107771894, LOC107825817, LOC107770052, LOC107832186, LOC107827823, LOC107766764, LOC107783398, LOC107804679, LOC107761036, LOC107787591, LOC107801494, LOC107790372, LOC107832675, LOC107826218, LOC107831165, LOC107827890, LOC107799753, LOC107761083, LOC107793268, LOC107771895, LOC107778297, LOC107814242, LOC107770216, LOC107795905,
LOC107795678, LOC107814572, TRNAS-AGA, trnR, LOC107786518, LOC107794255, LOC107804870, LOC107811858, LOC107805862, LOC107806004, LOC107778619, LOC107801268, LOC107770999, LOC107796067, LOC107799708, LOC107820744, LOC107817056, LOC107787462, LOC107828767, LOC107792037, LOC107830415, LOC107766913, LOC107764540, LOC107794073, LOC107803632,
LOC107764091, LOC107796081, LOC107824547, LOC107788874, LOC107822076, LOC107811186, LOC107780542, LOC107790944, LOC107813411, LOC107790458, LOC107806332, LOC107762840, LOC107820918, LOC107814476, LOC107798800, LOC107793835, LOC107815420, LOC107806613, LOC107818289, LOC107814174, LOC107775354, LOC107766338, LOC107808096, LOC107815443, LOC107810997,
LOC107815016, LOC107761153, LOC107823806, LOC107820122, LOC107792380, LOC107777349, LOC107788946, LOC107810987, LOC107806596, LOC107786869, LOC107805486, LOC107801016, LOC107780129, LOC107818913, LOC107792758, LOC107818718, LOC107797803, LOC107831359, LOC107761386, LOC107780211, LOC107777397, LOC107791944, LOC107771700, LOC107819798, LOC107784164,
LOC107785833, LOC107820230, LOC107772804, LOC107776521, LOC107827795, LOC107760453, LOC107790486, LOC107774894, LOC107790793, LOC107783679, LOC107774026, LOC107797936, LOC107812166, LOC107804686, LOC107815438, LOC107823120, LOC107791132, LOC107776034, LOC107818120, LOC107769478, LOC107802734, LOC107785062, LOC107765896, LOC107778828, LOC107831895,
LOC107815906, LOC107832789, LOC107812220, LOC107807241, LOC107823105, LOC107783486, LOC107805106, LOC107763005, LOC107780551, LOC107781410, LOC107808168, LOC107809872, LOC107770230, LOC107788485, LOC107819065, LOC107774542, LOC107813786, LOC107829930, LOC107822500, LOC107807172, LOC107814559, LOC107779421, LOC107828515, LOC107773051, LOC107777879,
LOC107779537, LOC107794046, LOC107782072, LOC107776851, LOC107828940, LOC107794302, LOC107830384, LOC107802377, LOC107770045, LOC107832317, LOC107768053, LOC107822412, LOC107828809, LOC107804262, LOC107771371, LOC107790029, LOC107810143, LOC107815514, LOC107800469, LOC107814438, LOC107813187, LOC107763073, LOC107779015, LOC107793479, LOC107791621,
LOC107782256, LOC107781577, LOC107778365, LOC107796649, LOC107766138, LOC107816885, LOC107820026, LOC107797532, LOC107812787, LOC107762915, LOC107800379, LOC107803742, LOC107773250, LOC107808199, LOC107760749, LOC107822243, LOC107832716, LOC107815401, LOC107804509, LOC107810743, LOC107807965, LOC107794374, LOC107819166, LOC107813502, LOC107778724,
LOC107808082, TRNAG-CCC, LOC107812821, LOC107795970, LOC107781599, LOC107791001, LOC107772237, LOC107796858, LOC107793875, LOC107778228, LOC107797485, LOC107782700, LOC107789374, LOC107765849, LOC107822920, LOC107793001, LOC107759185, LOC107832528, LOC107826164, LOC107808911, LOC107778623, LOC107831412, LOC107794299, LOC107810942, LOC107786666,
LOC107807693, LOC107800598, LOC107794792, LOC107788684, LOC107773480, LOC107782605, LOC107761224, LOC107801092, LOC107828472, LOC107768945, LOC107761916, LOC107813198, LOC107785402, LOC107772813, LOC107804112, LOC107774020, LOC107785267, LOC107779210, LOC107796832, LOC107774393, LOC107822206, LOC107813546, LOC107788846, LOC107812570, LOC107761134,
LOC107766793, LOC107787199, LOC107761571, LOC107793502, LOC107772830, LOC107824485, LOC107761109, LOC107783477, LOC107814701, LOC107785865, LOC107765372, LOC107810472, LOC107770026, LOC107824408, LOC107775690, LOC107769805, LOC107806400, LOC107796071, LOC107787633, LOC107825663, LOC107776852, LOC107808395, LOC107771735, LOC107806256, LOC107814743,
LOC107792071, LOC107793331, LOC107795883, LOC107771026, LOC107802096, LOC107799053, LOC107769886, LOC107818017, LOC107817649, LOC107797710, LOC107801118, LOC107785236, LOC107772204, LOC107818342, LOC107781582, LOC107789107, LOC107808975, LOC107802392, LOC107827862, LOC107800102, LOC107792474, LOC107775888, LOC107823279, LOC107815758, LOC107790780,
LOC107821034, LOC107802499, LOC107809165, LOC107822838, LOC107795769, LOC107771494, LOC107797185, LOC107798184, LOC107805582, LOC107816732, LOC107783689, LOC107826444, LOC107767734, LOC107823913, LOC107772834, LOC107823214, LOC107824259, LOC107783069, LOC107795348, LOC107801449, LOC107779974, LOC107780820, LOC107828276, LOC107779295, LOC107775268,
LOC107826146, LOC107804000, LOC107782066, LOC107806844, LOC107807539, LOC107823012, LOC107786561, LOC107763483, LOC107759289, LOC107760803, LOC107805816, LOC107767406, LOC107827675, LOC107781614, LOC107759853, LOC107785254, LOC107794376, LOC107775374, LOC107826739, LOC107799018, LOC107792818, LOC107781664, LOC107768634, LOC107759305, LOC107809001,
LOC107808752, LOC107824279, LOC107814499, LOC107831595, LOC107805019, LOC107800733, LOC107818064, LOC107776915, LOC107792847, LOC107778348, LOC107790300, LOC107817519, LOC107768935, LOC107765962, LOC107761291, LOC107790471, LOC107812798, LOC107762758, LOC107781368, LOC107793956, LOC107803595, LOC107760757, LOC107829141, LOC107827125, LOC107771235,
LOC107788311, LOC107767785, LOC107806402, LOC107796177, LOC107832255, LOC107801117, LOC107787438, LOC107830636, LOC107767811, LOC107772263, LOC107765272, LOC107823122, LOC107807865, LOC107788635, LOC107793248, LOC107787680, LOC107760771, LOC107761055, LOC107829103, LOC107771387, TRNAY-GUA, LOC107769413, LOC107760894, LOC107790798, LOC107817873,
LOC107793534, LOC107814707, LOC107807582, LOC107768901, LOC107770544, LOC107763683, LOC107804366, LOC107794533, LOC107765101, LOC107763378, LOC107824477, LOC107818156, LOC107807139, LOC107806862, LOC107804881, LOC107816308, LOC107815117, LOC107778638, LOC107766818, LOC107794891, LOC107769214, LOC107816975, LOC107792376, LOC107807940, TRNAH-GUG,
LOC107796185, LOC107782853, LOC107790427, LOC107816453, LOC107777596, LOC107831395, LOC107818561, LOC107796223, LOC107826576, LOC107820622, LOC107794383, LOC107779852, LOC107766682, LOC107783112, LOC107786408, LOC107786777, LOC107795669, LOC107765223, LOC107817125, LOC107819332, LOC107765161, LOC107794834, LOC107815151, LOC107826846, LOC107798105,
LOC107830713, LOC107779673, LOC107773234, LOC107817312, LOC107810808, TRNAN-GUU, LOC107808333, LOC107807709, LOC107812089, LOC107800300, LOC107815019, LOC107773415, LOC107781622, LOC107816754, LOC107786474, LOC107809287, LOC107768767, LOC107792800, LOC107790238, LOC107824891, LOC107775986, LOC107805885, LOC107789154, LOC107761606, LOC107772486,
LOC107789548, LOC107819858, LOC107823213, LOC107783563, LOC107828683, LOC107794285, LOC107791255, LOC107784894, LOC107806719, LOC107795692, LOC107764407, LOC107789484, LOC107813660, LOC107816819, LOC107764883, LOC107825648, LOC107772846, LOC107800633, LOC107813935, LOC107805049, LOC107793779, LOC107802971, LOC107810190, LOC107786731, LOC107778282,
LOC107808916, LOC107762322, LOC107805154, LOC107806763, LOC107765066, LOC107807376, LOC107778034, LOC107804737, LOC107824309, LOC107822324, LOC107772630, LOC107762862, LOC107768691, rpl33, LOC107795606, LOC107801100, LOC107804158, LOC107817827, LOC107765697, LOC107785811, LOC107768027, LOC107811826, LOC107804061, LOC107786340, LOC107776398,
LOC107799859, LOC107784172, LOC107827779, LOC107790233, LOC107798188, LOC107794256, LOC107765522, LOC107825474, LOC107769084, LOC107810034, LOC107821362, LOC107771724, LOC107802337, LOC107760421, LOC107761572, LOC107770681, LOC107795566, LOC107796899, LOC107786713, LOC107821941, LOC107819865, LOC107769173, LOC107796816, LOC107826136, LOC107796146,
LOC107822807, LOC107791407, LOC107772429, LOC107820392, LOC107812383, LOC107795045, LOC107828134, LOC107794088, LOC107785700, LOC107775018, LOC107759589, LOC107812038, LOC107817207, LOC107778484, LOC107809035, LOC107780332, LOC107769049, LOC107806358, LOC107778563, LOC107806277, LOC107794590, LOC107764609, LOC107784873, LOC107828441, LOC107796430,
LOC107806914, LOC107797370, LOC107785714, LOC107784538, LOC107828736, LOC107814144, LOC107785244, LOC107832478, LOC107794210, LOC107828319, LOC107801401, LOC107825353, LOC107794336, LOC107799996, LOC107760098, LOC107768371, LOC107806781, LOC107806926, LOC107792848, LOC107802820, LOC107827547, LOC107791528, LOC107760763, LOC107796671, LOC107780414,
LOC107801291, LOC107832026, LOC107821181, LOC107790411, LOC107795663, LOC107784471, LOC107830515, LOC107768786, LOC107785243, LOC107786151, LOC107776455, LOC107803528, LOC107802292, LOC107813607, LOC107817045, LOC107776534, LOC107825214, LOC107806743, LOC107830686, LOC107822810, LOC107794428, LOC107823283, LOC107798121, LOC107759641, LOC107759277,
LOC107779568, LOC107762583, LOC107781117, LOC107813318, LOC107822915, LOC107806660, LOC107832628, LOC107804561, LOC107782120, LOC107817728, LOC107776802, LOC107762388, LOC107783723, LOC107776380, LOC107782412, LOC107778262, LOC107772020, LOC107760028, LOC107801162, LOC107794918, LOC107782990, LOC107773743, LOC107827508, LOC107792200, LOC107801935,
LOC107775660, LOC107826166, LOC107779735, LOC107830807, LOC107801857, LOC107761795, LOC107829049, LOC107818915, LOC107765773, LOC107793896, LOC107789101, LOC107759471, LOC107819173, LOC107813106, LOC107787970, LOC107778268, LOC107772036, LOC107771439, LOC107795952, LOC107770257, LOC107765842, LOC107793455, LOC107803326, LOC107829913, LOC107770405,
LOC107771902, LOC107802850, LOC107825854, LOC107789200, LOC107798294, LOC107814065, LOC107767259, LOC107759160, LOC107828730, LOC107766074, LOC107830475, LOC107766250, LOC107779236, LOC107810859, LOC107804887, LOC107762765, LOC107794746, LOC107830074, LOC107776326, LOC107820968, LOC107795389, LOC107803590, LOC107815496, LOC107807824, LOC107760653,
LOC107786199, LOC107781077, LOC107764506, LOC107761139, LOC107828497, LOC107801953, LOC107790191, LOC107784283, LOC107785652, LOC107798995, TRNAC-GCA, LOC107795980, LOC107777778, LOC107768954, LOC107812732, LOC107783752, LOC107769223, LOC107804220, LOC107830519, LOC107829548, LOC107832138, LOC107773720, LOC107828576, LOC107819485, LOC107790763,
LOC107763452, LOC107813669, LOC107793473, LOC107800195, LOC107759265, LOC107779563, LOC107788260, LOC107829330, LOC107794585, LOC107823138, LOC107762029, LOC107800590, LOC107803853, LOC107808995, LOC107773752, LOC107784690, LOC107826337, LOC107779788, LOC107784781, LOC107759547, LOC107802810, LOC107793234, LOC107793077, LOC107770485, LOC107765163,
LOC107770823, LOC107786774, LOC107828210, LOC107812803, LOC107803437, LOC107801484, LOC107827854, LOC107800625, LOC107819377, LOC107811238, LOC107786380, LOC107787601, LOC107816906, LOC107784793, LOC107814535, LOC107768845, LOC107811108, LOC107830546, LOC107775400, LOC107802918, LOC107785370, LOC107803496, LOC107823535, LOC107827814, LOC107768976,
LOC107769683, LOC107764164, LOC107787963, LOC107769040, LOC107785179, LOC107804923, LOC107802211, LOC107810325, LOC107760435, LOC107808574, LOC107781984, LOC107787997, LOC107830977, LOC107807111, LOC107832012, LOC107825957, LOC107760346, LOC107829013, LOC107815588, LOC107826975, LOC107799549, LOC107774828, LOC107809489, LOC107832659, LOC107769219,
LOC107817483, LOC107775580, LOC107830622, LOC107778382, LOC107798425, LOC107810365, LOC107804636, LOC107783642, LOC107800240, LOC107773733, LOC107791252, LOC107806721, LOC107793019, LOC107780830, LOC107784634, LOC107798623, LOC107774009, LOC107813352, LOC107784713, LOC107785532, LOC107786094, LOC107791611, LOC107821518, LOC107784968, LOC107775602,
LOC107810642, LOC107787669, LOC107773440, LOC107801829, LOC107774668, LOC107803863, LOC107782465, LOC107796630, LOC107762203, LOC107767587, LOC107794711, LOC107803913, LOC107794482, LOC107813503, LOC107799815, TRNAP-CGG, LOC107802636, LOC107811665, LOC107802947, LOC107824136, LOC107825232, LOC107800285, LOC107789264, LOC107813037, LOC107790765,
LOC107831107, LOC107819549, LOC107800347, LOC107832493, LOC107785809, LOC107786934, LOC107817127, LOC107809653, LOC107820984, LOC107785490, LOC107787411, LOC107819080, LOC107787491, LOC107779558, LOC107816310, LOC107784497, LOC107830454, LOC107774453, LOC107786158, LOC107797108, LOC107762887, LOC107793111, LOC107784360, LOC107783228, LOC107778414,
LOC107772273, LOC107763714, LOC107797383, LOC107820532, LOC107759448, LOC107764801, LOC107790838, LOC107781723, LOC107808517, LOC107829414, LOC107796746, LOC107783559, TRNAL-CAG, LOC107816525, LOC107815783, LOC107821877, LOC107821268, LOC107809803, LOC107774592, LOC107804658, LOC107782761, LOC107785156, LOC107770432, LOC107816227, LOC107779923,
LOC107763107, TRNAR-CCU, LOC107766366, LOC107791699, LOC107776052, LOC107826961, LOC107823547, LOC107799380, LOC107788576, LOC107781357, LOC107760734, LOC107795351, LOC107796395, LOC107780790, LOC107774025, LOC107811460, LOC107775779, LOC107790825, LOC107797821, LOC107826667, LOC107820418, LOC107815131, LOC107798331, LOC107828704, LOC107804282,
LOC107813616, LOC107780899, LOC107777758, LOC107817107, LOC107761459, LOC107799528, LOC107788728, LOC107765082, LOC107776537, LOC107778378, LOC107812273, LOC107828452, LOC107801051, LOC107822285, LOC107763785, LOC107770379, LOC107787982, LOC107785612, LOC107801997, LOC107785678, LOC107817364, LOC107799582, LOC107791371, LOC107800464, LOC107787968,
LOC107831842, LOC107803487, LOC107822864, LOC107830281, LOC107814064, LOC107768970, LOC107795124, LOC107800079, LOC107827898, LOC107799111, LOC107792650, LOC107775945, LOC107819457, LOC107767732, LOC107785476, LOC107828969, LOC107794647, LOC107766700, LOC107797998, LOC107827620, LOC107798814, LOC107782384, LOC107793687, LOC107759226, LOC107817035,
LOC107790544, LOC107772810, LOC107807386, LOC107767998, LOC107777144, LOC107790384, LOC107822875, LOC107771966, LOC107820365, LOC107796913, LOC107784292, LOC107766900, LOC107783811, LOC107766810, LOC107824592, LOC107794639, LOC107816905, LOC107779485, LOC107761324, LOC107759494, LOC107803589, LOC107783260, LOC107771264, LOC107785249, LOC107812242,
LOC107810552, LOC107785917, LOC107784420, LOC107826685, LOC107831886, LOC107804504, LOC107770020, LOC107764408, LOC107828958, LOC107788661, LOC107825805, LOC107764415, LOC107827147, LOC107785483, LOC107824168, LOC107791522, LOC107818372, LOC107793962, LOC107802144, LOC107782481, LOC107769369, LOC107762514, LOC107788616, LOC107787995, LOC107787631,
LOC107797175, LOC107776980, LOC107767356, LOC107823803, LOC107805143, LOC107796545, LOC107762076, LOC107784372, LOC107818571, LOC107775890, LOC107832300, LOC107802132, LOC107785686, LOC107786925, LOC107805184, LOC107815323, LOC107805507, LOC107759745, LOC107785571, LOC107799031, LOC107803362, LOC107830016, LOC107815388, LOC107814009, LOC107794411,
LOC107817655, LOC107792809, LOC107793278, LOC107830158, LOC107784130, LOC107797592, LOC107765547, LOC107796640, LOC107813812, LOC107775005, LOC107773570, LOC107802661, LOC107759796, LOC107777307, LOC107793901, LOC107759803, LOC107791992, LOC107829659, LOC107831137, LOC107778334, LOC107799214, LOC107795182, LOC107809680, LOC107769055, LOC107817500,
LOC107793134, LOC107789796, LOC107809312, LOC107792946, LOC107778071, LOC107794130, LOC107762653, LOC107775031, LOC107807281, LOC107791905, LOC107784211, LOC107803593, LOC107828411, LOC107784303, LOC107822283, LOC107759162, LOC107825731, LOC107827895, LOC107812507, LOC107807661, LOC107780647, LOC107777950, LOC107800825, LOC107819956, LOC107827771,
LOC107779517, LOC107770577, LOC107796057, LOC107821407, LOC107770380, LOC107830141, LOC107758920, LOC107767275, LOC107759101, LOC107818840, LOC107780753, LOC107831019, LOC107817054, LOC107790515, LOC107821043, LOC107760971, LOC107811439, LOC107808724, LOC107759644, LOC107768194, LOC107809557, LOC107816387, LOC107818967, LOC107825263, LOC107823022,
LOC107776135, LOC107760125, LOC107763302, LOC107820068, LOC107802458, LOC107771954, LOC107788104, LOC107819674, LOC107797221, LOC107786071, LOC107812114, LOC107786767, LOC107809145, LOC107823148, LOC107761574, LOC107810342, LOC107775333, LOC107812071, LOC107802991, LOC107781134, LOC107792917, LOC107807001, LOC107802395, LOC107791115, LOC107819141,
LOC107784593, LOC107796002, LOC107790059, LOC107817860, LOC107825425, LOC107781083, LOC107802876, LOC107826329, LOC107763853, LOC107831525, LOC107821283, LOC107813623, LOC107830181, LOC107828660, LOC107828287, LOC107781506, LOC107794505, LOC107783042, LOC107797036, LOC107831008, LOC107808420, LOC107794426, LOC107824796, LOC107808163, LOC107779142,
LOC107785454, LOC107829293, LOC107780095, LOC107800565, LOC107801464, LOC107804663, LOC107778340, LOC107831732, TRNAD-GUC, LOC107785241, LOC107768121, LOC107771637, LOC107805031, LOC107814240, LOC107803051, LOC107778454, LOC107801139, LOC107818741, LOC107768884, LOC107786874, LOC107796991, LOC107784965, LOC107760230, LOC107784017, orf171a,
LOC107801157, LOC107789845, LOC107819212, LOC107767508, LOC107800777, LOC107824189, LOC107785232, LOC107801728, LOC107765699, LOC107808654, LOC107806620, LOC107765513, LOC107791421, LOC107771784, LOC107816855, LOC107801337, LOC107782437, LOC107821276, LOC107770391, LOC107806585, LOC107784240, LOC107762795, LOC107821069, LOC107823038, LOC107810797,
LOC107799299, LOC107789048, LOC107806673, LOC107830760, LOC107809119, LOC107826616, LOC107773778, LOC107784931, LOC107803067, LOC107780442, LOC107782864, LOC107790114, LOC107763379, LOC107803427, LOC107792647, LOC107762071, LOC107761478, LOC107791735, LOC107828062, LOC107801522, LOC107762191, LOC107782419, LOC107830249, LOC107785416, LOC107810708,
LOC107800703, LOC107805770, LOC107773781, LOC107807294, LOC107780373, LOC107803785, LOC107775223, LOC107772538, LOC107826698, LOC107779814, LOC107820038, LOC107808304, LOC107776183, LOC107796878, LOC107806772, LOC107765885, atpH, LOC107809429, LOC107816821, LOC107779829, LOC107811911, LOC107772187, LOC107810911, LOC107766688, LOC107832077,
LOC107814808, LOC107768192, TRNAR-CCG, LOC107785217, LOC107812197, LOC107765955, LOC107780040, LOC107823992, LOC107788276, LOC107775416, LOC107800196, LOC107812832, LOC107812929, LOC107805749, LOC107765805, LOC107780564, LOC107821832, LOC107775847, LOC107786494, LOC107770531, LOC107764546, LOC107770732, LOC107781194, LOC107760972, LOC107810972,
LOC107811109, LOC107824238, LOC107799247, LOC107816760, LOC107797817, LOC107769063, LOC107777279, LOC107793046, LOC107808280, LOC107832594, LOC107761865, LOC107798692, LOC107792322, LOC107803996, LOC107807335, LOC107827818, LOC107772200, LOC107790205, LOC107777948, LOC107805864, LOC107801483, LOC107799743, LOC107815607, LOC107807613, LOC107811909,
LOC107770168, LOC107793847, LOC107787505, LOC107824853, LOC107810133, LOC107801365, trnI(cau), LOC107810064, LOC107770469, LOC107776302, LOC107777073, LOC107777696, LOC107819587, LOC107762380, LOC107812306, LOC107805256, LOC107777899, LOC107812879, LOC107765690, LOC107816189, LOC107811942, LOC107778464, LOC107808083, LOC107770038, LOC107819553,
LOC107824339, LOC107792300, LOC107787470, LOC107770300, LOC107803075, LOC107781283, LOC107784659, LOC107815292, LOC107783246, LOC107780106, LOC107777967, LOC107771583, LOC107776089, LOC107774446, LOC107775302, LOC107794855, LOC107820239, LOC107761823, LOC107769660, LOC107829556, LOC107779372, LOC107809081, LOC107799531, LOC107823423, LOC107796501
